Protein homeostasis > ubiquitin-proteasome system > membrane-associated protein degradation > ER-associated protein degradation (ERAD) > substrate processing > ubiquitin-binding adaptor (UFD3)
Vaccinium macrocarpon, MapMan bin assignment (PLAZA 5.0)

Identifier: 19.2.4.2.3.2
Parent bin: Protein homeostasis > ubiquitin-proteasome system > membrane-associated protein degradation > ER-associated protein degradation (ERAD) > substrate processing

Genes assigned to this bin (1):
- vmacro02143
